# Butanoate metabolism - Melaminivora suipulveris
KEGG pathway mela00650
Organism: Melaminivora suipulveris (Prokaryotes > Bacteria > Betaproteobacteria > Melaminivora)
The steps and any description are KEGG's general ones. This genome's genes are matched to them by orthology.
Class: Metabolism > Carbohydrate metabolism

Ketone body biosynthesis, acetyl-CoA => acetoacetate/3-hydroxybutyrate/acetone (module M00088, partly present):
(1) Acetyl-CoA <=> Acetoacetyl-CoA. 2 Acetyl-CoA <=> CoA + Acetoacetyl-CoA (R00238, EC 2.3.1.9). Catalysed by acetyl-CoA C-acetyltransferase: C6568_11595, C6568_16205, C6568_00855, C6568_13680, C6568_01975, C6568_08380, C6568_11280.
(2) Acetoacetyl-CoA + Acetyl-CoA => (S)-3-Hydroxy-3-methylglutaryl-CoA. Reaction R01978. No gene is listed for this step.
(3) (S)-3-Hydroxy-3-methylglutaryl-CoA => Acetoacetate + Acetyl-CoA. (S)-3-Hydroxy-3-methylglutaryl-CoA <=> Acetyl-CoA + Acetoacetate (R01360, EC 4.1.3.4). Catalysed by hydroxymethylglutaryl-CoA lyase: C6568_11510.
(4) Acetoacetate <=> (R)-3-Hydroxybutanoate. (R)-3-Hydroxybutanoate + NAD+ <=> Acetoacetate + NADH + H+ (R01361, EC 1.1.1.30). Catalysed by 3-hydroxybutyrate dehydrogenase: C6568_00675.
(5) From the product of step 3: Acetoacetate => Acetone. Reaction R01366. No gene is listed for this step.

Further reactions:
* Succinate semialdehyde => Succinate. Succinate semialdehyde + NAD+ + H2O <=> Succinate + NADH + H+ (R00713, EC 1.2.1.16). Catalysed by succinate-semialdehyde dehydrogenase / glutarate-semialdehyde dehydrogenase: C6568_13725.
* Succinate semialdehyde => Succinate. Succinate semialdehyde + NADP+ + H2O <=> Succinate + NADPH + H+ (R00714, EC 1.2.1.16, 1.2.1.79). Catalysed by succinate-semialdehyde dehydrogenase / glutarate-semialdehyde dehydrogenase: C6568_13725.
* Acetoacetate <=> Acetoacetyl-CoA. Succinyl-CoA + Acetoacetate <=> Succinate + Acetoacetyl-CoA (R00410, EC 2.8.3.5). Catalysed by 3-oxoacid CoA-transferase subunit A: C6568_16340; 3-oxoacid CoA-transferase subunit B: C6568_16345.
* Acetone => Methyl acetate. Acetone + NADPH + H+ + Oxygen <=> Methyl acetate + NADP+ + H2O (R10704, EC 1.14.13.226). Catalysed by acetone monooxygenase (methyl acetate-forming): C6568_09580.
* Methyl acetate => Methanol. Methyl acetate + H2O <=> Acetate + Methanol (R10705, EC 3.1.1.114). Catalysed by methyl acetate hydrolase: C6568_14320.
* Succinate <=> Fumarate. Quinone + Succinate <=> Hydroquinone + Fumarate (R02164, EC 1.3.5.1). Catalysed by succinate dehydrogenase flavoprotein subunit: C6568_02115; succinate dehydrogenase iron-sulfur subunit: sdhB (C6568_02120); succinate dehydrogenase cytochrome b subunit: sdhC (C6568_02105); succinate dehydrogenase membrane anchor subunit: sdhD (C6568_02110).
* (R)-Malate <=> Pyruvate. (R)-Malate + NAD+ <=> Pyruvate + CO2 + NADH + H+ (R00215, EC 1.1.1.83). Catalysed by tartrate dehydrogenase/decarboxylase / D-malate dehydrogenase: C6568_02285.
* Pyruvate => (S)-2-Acetolactate. (S)-2-Acetolactate + CO2 <=> 2 Pyruvate (R00226, EC 2.2.1.6). Catalysed by acetolactate synthase I/II/III large subunit: C6568_12705, ilvB (C6568_01335), C6568_00475; acetolactate synthase I/III small subunit: C6568_01330.
* Butanal => Butanoyl-CoA. Butanal + CoA + NAD+ <=> Butanoyl-CoA + NADH + H+ (R01172, EC 1.2.1.10, 1.2.1.87). Catalysed by acetaldehyde/propanal dehydrogenase: C6568_07855.
* Butanoyl-CoA => Crotonoyl-CoA. Butanoyl-CoA + FAD <=> FADH2 + Crotonoyl-CoA (R01175, EC 1.3.8.1). Catalysed by butyryl-CoA dehydrogenase: C6568_11335.
* Crotonoyl-CoA <=> (S)-3-Hydroxybutanoyl-CoA. (S)-3-Hydroxybutanoyl-CoA <=> Crotonoyl-CoA + H2O (R03026, EC 4.2.1.150, 4.2.1.17). Catalysed by enoyl-CoA hydratase: C6568_12030; short-chain-enoyl-CoA hydratase: C6568_08320; 3-hydroxyacyl-CoA dehydrogenase / enoyl-CoA hydratase / 3-hydroxybutyryl-CoA epimerase: C6568_13675.
* (S)-3-Hydroxybutanoyl-CoA <=> Acetoacetyl-CoA. (S)-3-Hydroxybutanoyl-CoA + NAD+ <=> Acetoacetyl-CoA + NADH + H+ (R01975, EC 1.1.1.35). Catalysed by 3-hydroxyacyl-CoA dehydrogenase / enoyl-CoA hydratase / 3-hydroxybutyryl-CoA epimerase: C6568_13675; 3-hydroxyacyl-CoA dehydrogenase: C6568_11590, C6568_05360, C6568_01980.
* (S)-3-Hydroxybutanoyl-CoA <=> Acetoacetyl-CoA. (S)-3-Hydroxybutanoyl-CoA + NADP+ <=> Acetoacetyl-CoA + NADPH + H+ (R01976, EC 1.1.1.157). Catalysed by 3-hydroxybutyryl-CoA dehydrogenase: C6568_06350.
* (S)-3-Hydroxybutanoyl-CoA <=> (R)-3-Hydroxybutanoyl-CoA (R03276, EC 5.1.2.3). Catalysed by 3-hydroxyacyl-CoA dehydrogenase / enoyl-CoA hydratase / 3-hydroxybutyryl-CoA epimerase: C6568_13675.
* (R)-3-Hydroxybutanoyl-CoA <=> Acetoacetyl-CoA. (R)-3-Hydroxybutanoyl-CoA + NADP+ <=> Acetoacetyl-CoA + NADPH + H+ (R01977, EC 1.1.1.36). Catalysed by acetoacetyl-CoA reductase: C6568_00860.
* (R)-3-Hydroxybutanoyl-CoA <=> Poly-beta-hydroxybutyrate. n (R)-3-Hydroxybutanoyl-CoA <=> Poly-beta-hydroxybutyrate + n CoA (R04254, EC 2.3.1.304). Catalysed by poly[(R)-3-hydroxyalkanoate] polymerase subunit PhaC: C6568_00850.
* Poly-beta-hydroxybutyrate <=> (R)-3-((R)-3-Hydroxybutanoyloxy)butanoate. Poly-beta-hydroxybutyrate + H2O <=> Poly[(R)-3-hydroxybutanoate]x + (R)-3-((R)-3-Hydroxybutanoyloxy)butanoate (R05118, EC 3.1.1.75). Catalysed by poly(3-hydroxybutyrate) depolymerase: C6568_00890.
* (R)-3-((R)-3-Hydroxybutanoyloxy)butanoate <=> (R)-3-Hydroxybutanoate. (R)-3-((R)-3-Hydroxybutanoyloxy)butanoate + H2O <=> 2 (R)-3-Hydroxybutanoate (R00048, EC 3.1.1.22). Catalysed by hydroxybutyrate-dimer hydrolase: C6568_04595.
* Vinylacetyl-CoA <=> Crotonoyl-CoA (R03031, EC 5.3.3.3). Catalysed by 4-hydroxybutyryl-CoA dehydratase / vinylacetyl-CoA-Delta-isomerase: C6568_04615.
* 4-Hydroxybutyryl-CoA <=> Crotonoyl-CoA. 4-Hydroxybutyryl-CoA <=> Crotonoyl-CoA + H2O (R10782, EC 4.2.1.120). Catalysed by 4-hydroxybutyryl-CoA dehydratase / vinylacetyl-CoA-Delta-isomerase: C6568_04615.
